Organism: Halodesulfovibrio spirochaetisodalis. Proteins placed by automatic annotation (unreviewed entries).

Member: UDP-glucose 4-epimerase (EC 5.1.3.2). Genes: SP90_09765 (A0A1B7XCB3)
  UDP-alpha-D-glucose = UDP-alpha-D-galactose [RHEA:22168]

Pathway: galactose metabolism (carbohydrate metabolism) in Halodesulfovibrio spirochaetisodalis.
